Glycerolipid metabolism - Neorickettsia helminthoeca
KEGG pathway nhm00561
Organism: Neorickettsia helminthoeca (Prokaryotes > Bacteria > Alphaproteobacteria > Neorickettsia)
Derived from the reference map by orthology, which does not show that the pathway is active here.
Only part of this genome's gene assignments is listed here.
Class: Metabolism > Lipid metabolism

## Reactions
* 1-Acyl-sn-glycerol 3-phosphate => Phosphatidate. Phosphatidate + CoA <=> 1-Acyl-sn-glycerol 3-phosphate + Acyl-CoA (R02241, EC 2.3.1.51). Catalysed by 1-acyl-sn-glycerol-3-phosphate acyltransferase: NHE_0387.
* Acyl phosphate + sn-Glycerol 3-phosphate => 1-Acyl-sn-glycerol 3-phosphate. Acyl phosphate + sn-Glycerol 3-phosphate <=> 1-Acyl-sn-glycerol 3-phosphate + Orthophosphate (R12241, EC 2.3.1.275). Catalysed by acyl phosphate:glycerol-3-phosphate acyltransferase: NHE_0699.
* Acyl-[acyl-carrier protein] => Acyl phosphate. Acyl-[acyl-carrier protein] + Orthophosphate <=> Acyl phosphate + Acyl-carrier protein (R12240, EC 2.3.1.274). Catalysed by phosphate acyltransferase: plsX (NHE_0607).
